# Protein biosynthesis > ribosome biogenesis > small ribosomal subunit (SSU) > SSU processome > pre-40S ribosomal subunit nuclear assembly > UtpC module

Organism: Vanilla planifolia
Source: MapMan bin assignment (PLAZA 5.0)

Protein biosynthesis > ribosome biogenesis > small ribosomal subunit (SSU) > SSU processome > pre-40S ribosomal subunit nuclear assembly > UtpC module > assembly factor (UTP22) (2):
HPP92_009474, HPP92_009475

Protein biosynthesis > ribosome biogenesis > small ribosomal subunit (SSU) > SSU processome > pre-40S ribosomal subunit nuclear assembly > UtpC module > assembly factor (RRP7) (1):
HPP92_015315

Identifier: 17.1.3.2.1.4
Parent bin: Protein biosynthesis > ribosome biogenesis > small ribosomal subunit (SSU) > SSU processome > pre-40S ribosomal subunit nuclear assembly
Child terms with annotated genes: Protein biosynthesis > ribosome biogenesis > small ribosomal subunit (SSU) > SSU processome > pre-40S ribosomal subunit nuclear assembly > UtpC module > assembly factor (UTP22) (2); Protein biosynthesis > ribosome biogenesis > small ribosomal subunit (SSU) > SSU processome > pre-40S ribosomal subunit nuclear assembly > UtpC module > assembly factor (RRP7) (1)
